L-cysteine biosynthesis in Gardnerella greenwoodii

Class: Amino-acid biosynthesis. Proteins placed by automatic annotation (unreviewed entries).

Other members. Genes: CJ216_03025 (A0A2N6RY96)
